Pectin degradation in Palleronia abyssalis

Class: Glycan metabolism. Proteins placed by automatic annotation (unreviewed entries).

Sub-pathway: 2-dehydro-3-deoxy-D-gluconate from pectin
Step 1 of 5: pectinesterase (EC 3.1.1.11). Genes: pemB (PAA8504_04016, A0A2R8C190)
  [(1->4)-alpha-D-galacturonosyl methyl ester](n) + n H2O = [(1->4)-alpha-D-galacturonosyl](n) + n methanol + n H(+) [RHEA:22380]
Step 4 of 5: 5-dehydro-4-deoxy-D-glucuronate isomerase (EC 5.3.1.17). Genes: kduI1 (PAA8504_04006, A0A2R8C175)
  5-dehydro-4-deoxy-D-glucuronate = 3-deoxy-D-glycero-2,5-hexodiulosonate [RHEA:23896]
